L-methionine biosynthesis via de novo pathway in Serinicoccus chungangensis

Class: Amino-acid biosynthesis. Proteins placed by automatic annotation (unreviewed entries).

Sub-pathway: L-homocysteine from O-succinyl-L-homoserine
Step 1 of 1. Genes: metZ (AVL62_11275, A0A0W8IES7)
  O-succinyl-L-homoserine + hydrogen sulfide = L-homocysteine + succinate [RHEA:27826]

Sub-pathway: L-homoserine from L-aspartate
Step 1 of 3: aspartate kinase (EC 2.7.2.4). Genes: AVL62_06180 (A0A0W8IH10)
  L-aspartate + ATP = 4-phospho-L-aspartate + ADP [RHEA:23776]
Step 2 of 3: aspartate-semialdehyde dehydrogenase (EC 1.2.1.11). Genes: asd (AVL62_06185, A0A0W8IHN3)
  L-aspartate 4-semialdehyde + phosphate + NADP(+) = 4-phospho-L-aspartate + NADPH + H(+) [RHEA:24284]
Step 3 of 3: homoserine dehydrogenase (EC 1.1.1.3). Genes: AVL62_05275 (A0A0W8I8I2)
  L-homoserine + NAD(+) = L-aspartate 4-semialdehyde + NADH + H(+) [RHEA:15757]
  L-homoserine + NADP(+) = L-aspartate 4-semialdehyde + NADPH + H(+) [RHEA:15761]

Sub-pathway: L-methionine from L-homocysteine (MetH route)
Step 1 of 1: methionine synthase (EC 2.1.1.13). Genes: metH (AVL62_10440, A0A0W8IEE8)
  (6S)-5-methyl-5,6,7,8-tetrahydrofolate + L-homocysteine = (6S)-5,6,7,8-tetrahydrofolate + L-methionine [RHEA:11172]
